Organism: Rattus norvegicus (translated from human by orthology)
Evidence: text mining, prediction, high-throughput screens or automatic expansion of pathway diagrams; not curated as such by hand

Text-mined or predicted regulation:
- Esr1 induces transcription of [this gene product] [ExTRI; PMID 16262660]
- Fos (Protein c-Fos) regulates transcription of [this gene product] [PAZAR, DoRothEA confidence D; PMID 20139302]
- Transcription factors without a cited paper, each regulates transcription of [this gene product]: A0A8I5ZMQ8, Ets1, Tfap2c [PAZAR, DoRothEA confidence D]; Ep300 [ENCODE-proximal]

Target: Syp
Identifier: A0A8I6AQE3